# Arginine and proline metabolism - Diaphorobacter limosus
KEGG pathway dls00330
Organism: Diaphorobacter limosus (Prokaryotes > Bacteria > Betaproteobacteria > Diaphorobacter)
The steps and any description are KEGG's general ones. This genome's genes are matched to them by orthology.
Class: Metabolism > Amino acid metabolism

Proline biosynthesis, glutamate => proline (module M00015, complete in this genome):
Step 1: L-Glutamate => L-Glutamyl 5-phosphate. ATP + L-Glutamate <=> ADP + L-Glutamyl 5-phosphate (R00239, EC 2.7.2.11). Catalysed by glutamate 5-kinase: proB (P4826_17165).
Step 2: L-Glutamyl 5-phosphate => L-Glutamate 5-semialdehyde. L-Glutamate 5-semialdehyde + Orthophosphate + NADP+ <=> L-Glutamyl 5-phosphate + NADPH + H+ (R03313, EC 1.2.1.41). Catalysed by glutamate-5-semialdehyde dehydrogenase: P4826_14600.
Step 3: L-Glutamate 5-semialdehyde <=> (S)-1-Pyrroline-5-carboxylate. L-Glutamate 5-semialdehyde <=> (S)-1-Pyrroline-5-carboxylate + H2O (R03314). Non-enzymatic.
Step 4: (S)-1-Pyrroline-5-carboxylate <=> L-Proline. L-Proline + NADP+ <=> (S)-1-Pyrroline-5-carboxylate + NADPH + H+ (R01251, EC 1.5.1.2). Catalysed by pyrroline-5-carboxylate reductase: proC (P4826_14910).

Proline degradation, proline => glutamate (module M00970, complete in this genome):
Step 1: L-Proline => (S)-1-Pyrroline-5-carboxylate. L-Proline + Quinone <=> (S)-1-Pyrroline-5-carboxylate + Hydroquinone (R01253, EC 1.5.5.2). Catalysed by RHH-type transcriptional regulator, proline utilization regulon repressor / proline dehydrogenase / delta 1-pyrroline-5-carboxylate dehydrogenase: putA (P4826_05170).
Step 2: (S)-1-Pyrroline-5-carboxylate <=> L-Glutamate 5-semialdehyde. L-Glutamate 5-semialdehyde <=> (S)-1-Pyrroline-5-carboxylate + H2O (R03314). Non-enzymatic.
Step 3: L-Glutamate 5-semialdehyde => L-Glutamate. L-Glutamate 5-semialdehyde + NADP+ + H2O <=> L-Glutamate + NADPH + H+ (R13148, EC 1.2.1.88). Catalysed by RHH-type transcriptional regulator, proline utilization regulon repressor / proline dehydrogenase / delta 1-pyrroline-5-carboxylate dehydrogenase: putA.

Polyamine biosynthesis, arginine => agmatine => putrescine => spermidine (module M00133, partly present):
Step 1: L-Arginine => Agmatine. L-Arginine <=> Agmatine + CO2 (R00566, EC 4.1.1.19). Catalysed by arginine decarboxylase: P4826_02680.
Step 2: Agmatine => Putrescine. Reaction R01157. No gene is listed for this step.
Step 3: New starting compound: S-Adenosyl-L-methionine => S-Adenosylmethioninamine. S-Adenosyl-L-methionine + H+ <=> S-Adenosylmethioninamine + CO2 (R00178, EC 4.1.1.50). Catalysed by S-adenosylmethionine decarboxylase: speD (P4826_16655).
Step 4: S-Adenosylmethioninamine + Putrescine => Spermidine. S-Adenosylmethioninamine + Putrescine <=> 5'-Methylthioadenosine + Spermidine (R01920, EC 2.5.1.16). Catalysed by spermidine synthase: P4826_13420, speE (P4826_16650).

Further reactions:
* N4-Acetylaminobutanal => 4-Acetamidobutanoate. N4-Acetylaminobutanal + NAD+ + H2O <=> 4-Acetamidobutanoate + NADH + H+ (R05050, EC 1.2.1.3). Catalysed by aldehyde dehydrogenase (NAD+): P4826_05330.
* (S)-1-Pyrroline-5-carboxylate <=> L-Proline. L-Proline + NAD+ <=> (S)-1-Pyrroline-5-carboxylate + NADH + H+ (R01248, EC 1.5.1.2). Catalysed by pyrroline-5-carboxylate reductase: proC.
* L-Arginine => L-Ornithine. L-Arginine + H2O <=> L-Ornithine + Urea (R00551, EC 3.5.3.1). Catalysed by arginase: rocF (P4826_11450).
* 4-Guanidinobutanamide => 4-Guanidinobutanoate. 4-Guanidinobutanamide + H2O <=> 4-Guanidinobutanoate + Ammonia (R03180, EC 3.5.1.4). Catalysed by amidase: P4826_01935.
* 4-Aminobutyraldehyde => 4-Aminobutanoate. 4-Aminobutyraldehyde + NADP+ + H2O <=> 4-Aminobutanoate + NADPH + H+ (R01986, EC 1.2.1.3). Catalysed by aldehyde dehydrogenase (NAD+): P4826_05330.
* 4-Aminobutyraldehyde => 4-Aminobutanoate. 4-Aminobutyraldehyde + NAD+ + H2O <=> 4-Aminobutanoate + NADH + H+ (R02549, EC 1.2.1.3). Catalysed by aldehyde dehydrogenase (NAD+): P4826_05330.
* Creatinine <=> Creatine. Creatinine + H2O <=> Creatine (R01884, EC 3.5.2.10). Catalysed by creatinine amidohydrolase: P4826_15270.
* L-Glutamate 5-semialdehyde => L-Glutamate. L-Glutamate 5-semialdehyde + NAD+ + H2O <=> L-Glutamate + NADH + H+ (R00245, EC 1.2.1.88). Catalysed by RHH-type transcriptional regulator, proline utilization regulon repressor / proline dehydrogenase / delta 1-pyrroline-5-carboxylate dehydrogenase: putA.
* (S)-1-Pyrroline-5-carboxylate => L-Glutamate. (S)-1-Pyrroline-5-carboxylate + NAD+ + 2 H2O <=> L-Glutamate + NADH + H+ (R00707, EC 1.2.1.88). Catalysed by RHH-type transcriptional regulator, proline utilization regulon repressor / proline dehydrogenase / delta 1-pyrroline-5-carboxylate dehydrogenase: putA.
* L-Proline => Hydroxyproline. L-Proline + 2-Oxoglutarate + Oxygen <=> Hydroxyproline + Succinate + CO2 (R01252, EC 1.14.11.2). Catalysed by prolyl 4-hydroxylase: P4826_18905.
* L-1-Pyrroline-3-hydroxy-5-carboxylate => Hydroxyproline. Hydroxyproline + NAD+ <=> L-1-Pyrroline-3-hydroxy-5-carboxylate + NADH + H+ (R03291, EC 1.5.1.2). Catalysed by pyrroline-5-carboxylate reductase: proC.
* L-1-Pyrroline-3-hydroxy-5-carboxylate => Hydroxyproline. Hydroxyproline + NADP+ <=> L-1-Pyrroline-3-hydroxy-5-carboxylate + NADPH + H+ (R03293, EC 1.5.1.2). Catalysed by pyrroline-5-carboxylate reductase: proC.
* L-4-Hydroxyglutamate semialdehyde => L-erythro-4-Hydroxyglutamate. L-erythro-4-Hydroxyglutamate + NADH + H+ <=> L-4-Hydroxyglutamate semialdehyde + NAD+ + H2O (R05051, EC 1.2.1.88). Catalysed by RHH-type transcriptional regulator, proline utilization regulon repressor / proline dehydrogenase / delta 1-pyrroline-5-carboxylate dehydrogenase: putA.
* L-1-Pyrroline-3-hydroxy-5-carboxylate => L-erythro-4-Hydroxyglutamate. L-1-Pyrroline-3-hydroxy-5-carboxylate + NAD+ + 2 H2O <=> L-erythro-4-Hydroxyglutamate + NADH + H+ (R04444, EC 1.2.1.88). Catalysed by RHH-type transcriptional regulator, proline utilization regulon repressor / proline dehydrogenase / delta 1-pyrroline-5-carboxylate dehydrogenase: putA.
* L-1-Pyrroline-3-hydroxy-5-carboxylate => L-erythro-4-Hydroxyglutamate. L-1-Pyrroline-3-hydroxy-5-carboxylate + NADP+ + 2 H2O <=> L-erythro-4-Hydroxyglutamate + NADPH + H+ (R04445, EC 1.2.1.88). Catalysed by RHH-type transcriptional regulator, proline utilization regulon repressor / proline dehydrogenase / delta 1-pyrroline-5-carboxylate dehydrogenase: putA.
* L-Ornithine <=> L-Proline. L-Ornithine <=> L-Proline + Ammonia (R00671, EC 4.3.1.12). Catalysed by ornithine cyclodeaminase: P4826_16010.
* Peptide => L-Proline. Peptide + H2O <=> L-Proline + Peptide (R00135, EC 3.4.11.5). Catalysed by proline iminopeptidase: P4826_09855.

Modules complete in this genome:
* Proline biosynthesis, glutamate => proline (M00015)
* Proline degradation, proline => glutamate (M00970)
